MapMan bin: RNA biosynthesis > RNA polymerase II-dependent transcription > transcription co-activation > TFIId complex
Species: Olea europaea
Database: MapMan bin assignment (PLAZA 5.0)
Identifier: 15.3.4.2
Parent bin: RNA biosynthesis > RNA polymerase II-dependent transcription > transcription co-activation
Child terms with annotated genes: RNA biosynthesis > RNA polymerase II-dependent transcription > transcription co-activation > TFIId complex > TATA-box-binding component (3); RNA biosynthesis > RNA polymerase II-dependent transcription > transcription co-activation > TFIId complex > component TAF15 (1); RNA biosynthesis > RNA polymerase II-dependent transcription > transcription co-activation > TFIId complex > component HAF/TAF1 (1); RNA biosynthesis > RNA polymerase II-dependent transcription > transcription co-activation > TFIId complex > component TAF2 (1); RNA biosynthesis > RNA polymerase II-dependent transcription > transcription co-activation > TFIId complex > component TAF4 (4); RNA biosynthesis > RNA polymerase II-dependent transcription > transcription co-activation > TFIId complex > component TAF7 (1); RNA biosynthesis > RNA polymerase II-dependent transcription > transcription co-activation > TFIId complex > component TAF8 (5); RNA biosynthesis > RNA polymerase II-dependent transcription > transcription co-activation > TFIId complex > component TAF11 (3); RNA biosynthesis > RNA polymerase II-dependent transcription > transcription co-activation > TFIId complex > component SPT3/TAF13 (2); RNA biosynthesis > RNA polymerase II-dependent transcription > transcription co-activation > TFIId complex > component TAF14 (3)

RNA biosynthesis > RNA polymerase II-dependent transcription > transcription co-activation > TFIId complex > TATA-box-binding component (3):
- Oeu022083.1
- Oeu023972.1
- Oeu060895.2

RNA biosynthesis > RNA polymerase II-dependent transcription > transcription co-activation > TFIId complex > component TAF15 (1):
Oeu058145.2

RNA biosynthesis > RNA polymerase II-dependent transcription > transcription co-activation > TFIId complex > component HAF/TAF1 (1):
Oeu029676.1

RNA biosynthesis > RNA polymerase II-dependent transcription > transcription co-activation > TFIId complex > component TAF2 (1):
- Oeu004769.3

RNA biosynthesis > RNA polymerase II-dependent transcription > transcription co-activation > TFIId complex > component TAF4 (4):
Oeu012055.1, Oeu057366.3, Oeu034510.1, Oeu013773.1

RNA biosynthesis > RNA polymerase II-dependent transcription > transcription co-activation > TFIId complex > component TAF7 (1):
Oeu059672.2

RNA biosynthesis > RNA polymerase II-dependent transcription > transcription co-activation > TFIId complex > component TAF8 (5):
- Oeu004414.1
- Oeu030454.1
- Oeu025145.1
- Oeu051024.1
- Oeu016982.1

RNA biosynthesis > RNA polymerase II-dependent transcription > transcription co-activation > TFIId complex > component TAF11 (3):
Oeu020261.1, Oeu020262.1, Oeu062532.1

RNA biosynthesis > RNA polymerase II-dependent transcription > transcription co-activation > TFIId complex > component SPT3/TAF13 (2):
Oeu047382.1, Oeu005869.1

RNA biosynthesis > RNA polymerase II-dependent transcription > transcription co-activation > TFIId complex > component TAF14 (3):
Oeu046112.1, Oeu012086.1, Oeu060409.1
